Organism: Lactuca sativa
Source: MapMan bin assignment (PLAZA 5.0)

Genes assigned to this bin (1):
- Lsat_1_v5_gn_9_108940

MapMan bin: RNA processing > RNA 3'-end processing > mRNA polyadenylation > Cleavage Stimulatory Factor (CstF) complex > component CstF77/Rna14
Identifier: 16.3.1.3.1
Parent bin: RNA processing > RNA 3'-end processing > mRNA polyadenylation > Cleavage Stimulatory Factor (CstF) complex
